A KEGG organism pathway
Organism: Vibrio paracholerae (Prokaryotes > Bacteria > other Gammaproteobacteria > Vibrio)
Projected from a reference pathway through KEGG orthologs, so not all of it need apply to this organism.

Reactions:
* Acetyl-CoA <=> Acetoacetyl-CoA. 2 Acetyl-CoA <=> CoA + Acetoacetyl-CoA (R00238, EC 2.3.1.9). Catalysed by acetyl-CoA C-acetyltransferase: thlA (SA104470976_03444).
* Succinate semialdehyde => Succinate. Succinate semialdehyde + NAD+ + H2O <=> Succinate + NADH + H+ (R00713, EC 1.2.1.16). Catalysed by succinate-semialdehyde dehydrogenase / glutarate-semialdehyde dehydrogenase: gabD (SA104470976_01467).
* Succinate semialdehyde => Succinate. Succinate semialdehyde + NADP+ + H2O <=> Succinate + NADPH + H+ (R00714, EC 1.2.1.16, 1.2.1.79). Catalysed by succinate-semialdehyde dehydrogenase / glutarate-semialdehyde dehydrogenase: gabD.
* Acetoacetate => Acetoacetyl-CoA. ATP + Acetoacetate + CoA <=> AMP + Diphosphate + Acetoacetyl-CoA (R01357, EC 6.2.1.16). Catalysed by acetoacetyl-CoA synthetase: acs (SA104470976_03565).
* Succinate <=> Fumarate. Quinone + Succinate <=> Hydroquinone + Fumarate (R02164, EC 1.3.5.1). Catalysed by succinate dehydrogenase flavoprotein subunit: sdhA (SA104470976_00725); succinate dehydrogenase iron-sulfur subunit: sdhB (SA104470976_00726); succinate dehydrogenase cytochrome b subunit: sdhC (SA104470976_00723); succinate dehydrogenase membrane anchor subunit: sdhD (SA104470976_00724); succinate dehydrogenase flavoprotein subunit: frdA (SA104470976_00178); succinate dehydrogenase iron-sulfur subunit: frdB (SA104470976_00177); succinate dehydrogenase subunit C: frdC (SA104470976_00176); succinate dehydrogenase subunit D: frdD (SA104470976_00175).
* Pyruvate => Acetyl-CoA. Acetyl-CoA + Formate <=> CoA + Pyruvate (R00212, EC 2.3.1.54). Catalysed by formate C-acetyltransferase: pflB (SA104470976_01579).
* Pyruvate => (S)-2-Acetolactate. (S)-2-Acetolactate + CO2 <=> 2 Pyruvate (R00226, EC 2.2.1.6). Catalysed by acetolactate synthase I/II/III large subunit: ilvG (SA104470976_00022), ilvI_2 (SA104470976_00344), budB (SA104470976_01315); acetolactate synthase I/III small subunit: ilvH (SA104470976_00345); acetolactate synthase II small subunit: ilvM (SA104470976_00021).
* (S)-2-Acetolactate => (R)-Acetoin. (S)-2-Acetolactate <=> (R)-Acetoin + CO2 (R02948, EC 4.1.1.5). Catalysed by acetolactate decarboxylase: aldB (SA104470976_01314).
* Diacetyl => (S)-Acetoin. Diacetyl + NADH + H+ <=> (S)-Acetoin + NAD+ (R09078, EC 1.1.1.304). Catalysed by meso-butanediol dehydrogenase / (S,S)-butanediol dehydrogenase / diacetyl reductase: fabG_3 (SA104470976_01316).
* (S)-Acetoin <=> (S,S)-Butane-2,3-diol. (S,S)-Butane-2,3-diol + NAD+ <=> (S)-Acetoin + NADH + H+ (R03707, EC 1.1.1.76). Catalysed by meso-butanediol dehydrogenase / (S,S)-butanediol dehydrogenase / diacetyl reductase: fabG_3.
* Butanal => Butanoyl-CoA. Butanal + CoA + NAD+ <=> Butanoyl-CoA + NADH + H+ (R01172, EC 1.2.1.10). Catalysed by acetaldehyde dehydrogenase / alcohol dehydrogenase: adhE (SA104470976_00781).
* Crotonoyl-CoA => Butanoyl-CoA. Butanoyl-CoA + NAD+ <=> Crotonoyl-CoA + NADH + H+ (R01171, EC 1.3.1.44). Catalysed by enoyl-[acyl-carrier protein] reductase / trans-2-enoyl-CoA reductase (NAD+): SA104470976_01461, SA104470976_03524.
* Crotonoyl-CoA <=> (S)-3-Hydroxybutanoyl-CoA. (S)-3-Hydroxybutanoyl-CoA <=> Crotonoyl-CoA + H2O (R03026, EC 4.2.1.17). Catalysed by 3-hydroxyacyl-CoA dehydrogenase / enoyl-CoA hydratase / 3-hydroxybutyryl-CoA epimerase: fadJ (SA104470976_01724); 3-hydroxyacyl-CoA dehydrogenase / enoyl-CoA hydratase / 3-hydroxybutyryl-CoA epimerase / enoyl-CoA isomerase: fadB (SA104470976_02692).
* (S)-3-Hydroxybutanoyl-CoA <=> Acetoacetyl-CoA. (S)-3-Hydroxybutanoyl-CoA + NAD+ <=> Acetoacetyl-CoA + NADH + H+ (R01975, EC 1.1.1.35). Catalysed by 3-hydroxyacyl-CoA dehydrogenase / enoyl-CoA hydratase / 3-hydroxybutyryl-CoA epimerase: fadJ; 3-hydroxyacyl-CoA dehydrogenase / enoyl-CoA hydratase / 3-hydroxybutyryl-CoA epimerase / enoyl-CoA isomerase: fadB.
* (S)-3-Hydroxybutanoyl-CoA <=> (R)-3-Hydroxybutanoyl-CoA (R03276, EC 5.1.2.3). Catalysed by 3-hydroxyacyl-CoA dehydrogenase / enoyl-CoA hydratase / 3-hydroxybutyryl-CoA epimerase: fadJ; 3-hydroxyacyl-CoA dehydrogenase / enoyl-CoA hydratase / 3-hydroxybutyryl-CoA epimerase / enoyl-CoA isomerase: fadB.
* (R)-3-Hydroxybutanoyl-CoA <=> Acetoacetyl-CoA. (R)-3-Hydroxybutanoyl-CoA + NADP+ <=> Acetoacetyl-CoA + NADPH + H+ (R01977, EC 1.1.1.36). Catalysed by acetoacetyl-CoA reductase: fabG_4 (SA104470976_03445).
* (R)-3-Hydroxybutanoyl-CoA <=> Poly-beta-hydroxybutyrate. n (R)-3-Hydroxybutanoyl-CoA <=> Poly-beta-hydroxybutyrate + n CoA (R04254, EC 2.3.1.304). Catalysed by poly[(R)-3-hydroxyalkanoate] polymerase subunit PhaC: phbC (SA104470976_03442).
* Glutaconyl-1-CoA => Crotonoyl-CoA. Glutaconyl-1-CoA <=> Crotonoyl-CoA + CO2 (R03028, EC 1.3.8.6, 7.2.4.5). Catalysed by carboxybiotin decarboxylase: oadB (SA104470976_01940), gcdB (SA104470976_02170).
* meso-2,3-Butanediol <=> (R)-Acetoin. meso-2,3-Butanediol + NAD+ <=> (R)-Acetoin + NADH + H+ (R10505, EC 1.1.1.-). Catalysed by meso-butanediol dehydrogenase / (S,S)-butanediol dehydrogenase / diacetyl reductase: fabG_3.

Compounds on the reference map, across all species:
Pyruvate; Acetyl-CoA; L-Glutamate; 2-Oxoglutarate; Succinate; Succinyl-CoA; Fumarate; Methanol; Butanoyl-CoA; Acetoacetate; Acetone; Succinate semialdehyde; Butanoic acid; Acetoacetyl-CoA; 4-Aminobutanoate; (S)-3-Hydroxy-3-methylglutaryl-CoA; (R)-Malate; Diacetyl; (R)-Acetoin; Crotonoyl-CoA; 4-Hydroxybutanoic acid; (R)-3-Hydroxybutanoate; (S)-3-Hydroxybutanoyl-CoA; Maleic acid; Butanal; (S)-Acetoin; Propan-2-ol; Vinylacetyl-CoA; Glutaconyl-1-CoA; Butanoylphosphate; 2-Hydroxyglutarate; (R,R)-Butane-2,3-diol; (S,S)-Butane-2,3-diol; 2-Hydroxyglutaryl-CoA; (R)-3-Hydroxybutanoyl-CoA; (R)-3-((R)-3-Hydroxybutanoyloxy)butanoate; (S)-2-Acetolactate; 1-Butanol; Poly-beta-hydroxybutyrate; 3-Butynoate; 3-Butyn-1-al; 3-Butyn-1-ol; 4-Hydroxybutyryl-CoA; Methyl acetate; meso-2,3-Butanediol; Propane; Butane

The pathway described above: Butanoate metabolism - Vibrio paracholerae
KEGG pathway vpl00650
Class: Metabolism > Carbohydrate metabolism

Related pathways:
* Glycolysis / Gluconeogenesis; Citrate cycle (TCA cycle); Alanine, aspartate and glutamate metabolism; Arginine and proline metabolism; Pyruvate metabolism; Vitamin B6 metabolism
